beta-Lactam resistance - Parabacteroides absconsus
KEGG pathway pabc01501
Organism: Parabacteroides absconsus (Prokaryotes > Bacteria > Bacteroidota > Parabacteroides)
Derived from the reference map by orthology, which does not show that the pathway is active here.
Only part of this genome's gene assignments is listed here.
Class: Human Diseases > Drug resistance: antimicrobial

Interactions and regulation (reference wiring, genes placed by orthology)
  Key: -> activation, -| inhibition, => induced expression, =| repressed expression, --- binding, -+- dissociation, ..> indirect effect, -/- lost interaction, ... state change.
  NEE14_004860 [blaI] =| bla
  bla -| beta-Lactam antibiotics
  beta-Lactam antibiotics -| mrdA; NEE14_010275 [ftsI]; the complex of NEE14_002780 [acrA] + NEE14_002770 [tolC] group (NEE14_002770 [tolC], NEE14_004195 [tolC], NEE14_011205 [tolC], NEE14_013535 [tolC])

Genes
  NEE14_004860: BlaI/MecI/CopY family transcriptional regulator [K02171]
  NEE14_002780: efflux RND transporter periplasmic adaptor subunit [K03585]
  NEE14_010275: penicillin-binding protein [K03587; EC 3.4.16.4]
  mrdA (NEE14_014620): penicillin-binding protein 2 [K05515; EC 3.4.16.4]
  NEE14_002770: TolC family protein [K12340]
  NEE14_004195: TolC family protein [K12340]
  NEE14_011205: TolC family protein [K12340]
  NEE14_013535: TolC family protein [K12340]
  bla (NEE14_011875): beta-lactamase class A [K17836; EC 3.5.2.6]

Modules complete in this genome
  beta-Lactam resistance, Bla system (M00627)
